Organism: Flavobacterium salmonis. Proteins placed by automatic annotation (unreviewed entries).

Sub-pathway: alpha-ribazole from 5,6-dimethylbenzimidazole
Step 1 of 2: nicotinate-nucleotide--dimethylbenzimidazole phosphoribosyltransferase (EC 2.4.2.21). Genes: cobT (FLAT13_02567, A0A6V6Z015)
  5,6-dimethylbenzimidazole + nicotinate beta-D-ribonucleotide = alpha-ribazole 5'-phosphate + nicotinate + H(+) [RHEA:11196]

Pathway: alpha-ribazole biosynthesis (nucleoside biosynthesis) in Flavobacterium salmonis.
